Naphthalene degradation - Salinimonas sediminis
KEGG pathway salm00626
Organism: Salinimonas sediminis (Prokaryotes > Bacteria > other Gammaproteobacteria > Salinimonas)
The steps and any description are KEGG's general ones. This genome's genes are matched to them by orthology.
Class: Metabolism > Xenobiotics biodegradation and metabolism

## Reactions
1-Hydroxymethylnaphthalene => 1-Naphthaldehyde. 1-Hydroxymethylnaphthalene + NAD+ <=> 1-Naphthaldehyde + NADH + H+ (R06917, EC 1.1.1.1). Catalysed by S-(hydroxymethyl)glutathione dehydrogenase / alcohol dehydrogenase: D0Y50_06485, D0Y50_16090.
(2-Naphthyl)methanol => 2-Naphthaldehyde. (2-Naphthyl)methanol + NAD+ <=> 2-Naphthaldehyde + NADH + H+ (R06927, EC 1.1.1.1). Catalysed by S-(hydroxymethyl)glutathione dehydrogenase / alcohol dehydrogenase: D0Y50_06485, D0Y50_16090.
